A KEGG organism pathway
Organism: Candidatus Woesearchaeota archaeon NC_groundwater_85_Ag_S-0.1um_31_13 (Prokaryotes > Archaea > Woesearchaeota > unclassified Woesearchaeota)
Projected from a reference pathway through KEGG orthologs, so not all of it need apply to this organism.
Only part of this genome's gene assignments is listed here.

## Genes
* rpoB (HYS32_04080): DNA-directed RNA polymerase subunit B' [K03044; EC 2.7.7.6]
* HYS32_00110: DNA-directed RNA polymerase [K03049; EC 2.7.7.6]
* HYS32_04070: DNA-directed RNA polymerase subunit H [K03053; EC 2.7.7.6]
* HYS32_02480: DNA-directed RNA polymerase subunit L [K03056; EC 2.7.7.6]

Name of this pathway: RNA polymerase - Candidatus Woesearchaeota archaeon NC_groundwater_85_Ag_S-0.1um_31_13
KEGG pathway war03020
Class: Genetic Information Processing > Transcription
